# Terpenoid backbone biosynthesis - Amycolatopsis coloradensis
KEGG pathway acor00900
Organism: Amycolatopsis coloradensis (Prokaryotes > Bacteria > Actinomycetota > Amycolatopsis)
Projected from a reference pathway through KEGG orthologs, so not all of it need apply to this organism.
Only part of this genome's gene assignments is listed here.
Class: Metabolism > Metabolism of terpenoids and polyketides

[C5 isoprenoid biosynthesis, non-mevalonate pathway (module M00096, complete in this genome)]
1. D-Glyceraldehyde 3-phosphate + Pyruvate <=> 1-Deoxy-D-xylulose 5-phosphate. Pyruvate + D-Glyceraldehyde 3-phosphate <=> 1-Deoxy-D-xylulose 5-phosphate + CO2 (R05636, EC 2.2.1.7). Catalysed by 1-deoxy-D-xylulose-5-phosphate synthase: dxs (LCL61_01830).
2. 1-Deoxy-D-xylulose 5-phosphate => 2-C-Methyl-D-erythritol 4-phosphate. 2-C-Methyl-D-erythritol 4-phosphate + NADP+ <=> 1-Deoxy-D-xylulose 5-phosphate + NADPH + H+ (R05688, EC 1.1.1.267). Catalysed by 1-deoxy-D-xylulose-5-phosphate reductoisomerase: dxr (LCL61_15005).
3. 2-C-Methyl-D-erythritol 4-phosphate => 4-(Cytidine 5'-diphospho)-2-C-methyl-D-erythritol. Reaction R05633.
4. 4-(Cytidine 5'-diphospho)-2-C-methyl-D-erythritol => 2-Phospho-4-(cytidine 5'-diphospho)-2-C-methyl-D-erythritol. Reaction R05634.
5. 2-Phospho-4-(cytidine 5'-diphospho)-2-C-methyl-D-erythritol => 2-C-Methyl-D-erythritol 2,4-cyclodiphosphate. 2-Phospho-4-(cytidine 5'-diphospho)-2-C-methyl-D-erythritol <=> 2-C-Methyl-D-erythritol 2,4-cyclodiphosphate + CMP (R05637, EC 4.6.1.12). Catalysed by 2-C-methyl-D-erythritol 2,4-cyclodiphosphate synthase: ispF (LCL61_08630).
6. 2-C-Methyl-D-erythritol 2,4-cyclodiphosphate => 1-Hydroxy-2-methyl-2-butenyl 4-diphosphate. 2-C-Methyl-D-erythritol 2,4-cyclodiphosphate + 2 Reduced ferredoxin <=> 1-Hydroxy-2-methyl-2-butenyl 4-diphosphate + H2O + 2 Oxidized ferredoxin (R08689, EC 1.17.7.1). Catalysed by (E)-4-hydroxy-3-methylbut-2-enyl-diphosphate synthase: ispG (LCL61_15015). Alternatively: 1-Hydroxy-2-methyl-2-butenyl 4-diphosphate + H2O + Oxidized flavodoxin <=> 2-C-Methyl-D-erythritol 2,4-cyclodiphosphate + Reduced flavodoxin (R10859, EC 1.17.7.3). Catalysed by (E)-4-hydroxy-3-methylbut-2-enyl-diphosphate synthase: ispG.
7. 1-Hydroxy-2-methyl-2-butenyl 4-diphosphate => Isopentenyl diphosphate. Reaction R05884.
8. Isopentenyl diphosphate <=> Dimethylallyl diphosphate (R01123, EC 5.3.3.2). Catalysed by isopentenyl-diphosphate Delta-isomerase: idi (LCL61_08250).

[Further reactions]
Acetyl-CoA <=> Acetoacetyl-CoA. 2 Acetyl-CoA <=> CoA + Acetoacetyl-CoA (R00238, EC 2.3.1.9). Catalysed by acetyl-CoA C-acetyltransferase: LCL61_13845.

[Modules complete in this genome]
C5 isoprenoid biosynthesis, non-mevalonate pathway (M00096)
